Oxidative phosphorylation in Dokdonella immobilis

Class: Energy metabolism. Proteins placed by automatic annotation (unreviewed entries).

Member: cytochrome-c oxidase (EC 7.1.1.9). Genes: SAMN05216289_106158 (A0A1I4WWX9), SAMN05216289_1386 (A0A1I5AHM8)
  4 Fe(II)-[cytochrome c] + O2 + 8 H(+)(in) = 4 Fe(III)-[cytochrome c] + 2 H2O + 4 H(+)(out) [RHEA:11436]
Other members. Genes: SAMN05216289_1383 (A0A1I5AHF9)
